# Nitrotoluene degradation - Achromobacter sp. B7
KEGG pathway achb00633
Organism: Achromobacter sp. B7 (Prokaryotes > Bacteria > Betaproteobacteria > Achromobacter)
Genes are placed on KEGG's reference pathway by orthology. The organism may not use every step.
Class: Metabolism > Xenobiotics biodegradation and metabolism

[Reactions]
- Trinitrotoluene => 4-Hydroxylamino-2,6-dinitrotoluene. Trinitrotoluene + 2 NADPH + 2 H+ <=> 4-Hydroxylamino-2,6-dinitrotoluene + 2 NADP+ + H2O (R08014, EC 1.-.-.-). Catalysed by N-ethylmaleimide reductase: DVB37_11490, DVB37_11675.
- Trinitrotoluene => 4-Hydroxylamino-2,6-dinitrotoluene. Trinitrotoluene + 2 NADH + 2 H+ <=> 4-Hydroxylamino-2,6-dinitrotoluene + 2 NAD+ + H2O (R08017, EC 1.-.-.-). Catalysed by N-ethylmaleimide reductase: DVB37_11490, DVB37_11675.
- Trinitrotoluene => 2-Hydroxylamino-4,6-dinitrotoluene. Trinitrotoluene + 2 NADH + 2 H+ <=> 2-Hydroxylamino-4,6-dinitrotoluene + 2 NAD+ + H2O (R08042, EC 1.-.-.-). Catalysed by N-ethylmaleimide reductase: DVB37_11490, DVB37_11675.
- 2,4-Dinitrotoluene => 4-Methyl-5-nitrocatechol. 2,4-Dinitrotoluene + NADH + Oxygen + H+ <=> 4-Methyl-5-nitrocatechol + NAD+ + Nitrite (R09233, EC 1.14.12.24). Catalysed by naphthalene 1,2-dioxygenase ferredoxin component: DVB37_04175.

[Compounds on the reference map, across all species]
4-Cresol; (S)-Methylmalonate semialdehyde; 2,4-Dinitrotoluene; 2,4-Diaminotoluene; Trinitrotoluene; 4-Hydroxylamino-2,6-dinitrotoluene; 2-Hydroxylamino-4,6-dinitrotoluene; 4-Amino-2,6-dinitrotoluene; 2-Amino-4,6-dinitrotoluene; 2,4-Diamino-6-nitrotoluene; 2,6-Diamino-4-nitrotoluene; 2-Amino-4-nitrotoluene; 2,4-Diamino-6-hydroxylaminotoluene; 2,4,6-Triaminotoluene; 2,4,6-Trihydroxytoluene; 2,4-Dihydroxylamino-6-nitrotoluene; 4-Amino-2-hydroxylamino-6-nitrotoluene; 4,4',6,6'-Tetranitro-2,2'-azoxytoluene; 2,4',6,6'-Tetranitro-2',4-azoxytoluene; 2,2',6,6'-Tetranitro-4,4'-azoxytoluene; 2-Amino-5-hydroxyl-4-hydroxylamino-6-nitrotoluene; 4-Acetamido-2-amino-6-nitrotoluene; 4-Methyl-5-nitrocatechol; 2-Hydroxy-5-methylquinone; 2,4,5-Trihydroxytoluene; cis,cis-2,4-Dihydroxy-5-methyl-6-oxo-2,4-hexadienoate; 4-Amino-2-nitrotoluene

[Related pathways]
- Valine, leucine and isoleucine degradation; Toluene degradation
